A KEGG organism pathway
Organism: Thermaerobacter composti (Prokaryotes > Bacteria > Clostridia > Thermaerobacter)
The steps and any description are KEGG's general ones. This genome's genes are matched to them by orthology.
Only part of this genome's gene assignments is listed here.

[Reactions]
* L-Aspartate => 4-Phospho-L-aspartate. ATP + L-Aspartate <=> ADP + 4-Phospho-L-aspartate (R00480, EC 2.7.2.4). Catalysed by aspartate kinase: Q5761_01740, dapG (Q5761_05090).
* Sulfate => Adenylyl sulfate. ATP + Sulfate <=> Diphosphate + Adenylyl sulfate (R00529, EC 2.7.7.4). Catalysed by sulfate adenylyltransferase: Q5761_03370; 3'-phosphoadenosine 5'-phosphosulfate synthase: cysC (Q5761_08260).
* Pyruvate + L-Aspartate 4-semialdehyde => (2S,4S)-4-Hydroxy-2,3,4,5-tetrahydrodipicolinate. L-Aspartate 4-semialdehyde + Pyruvate <=> (2S,4S)-4-Hydroxy-2,3,4,5-tetrahydrodipicolinate + H2O (R10147, EC 4.3.3.7). Catalysed by 4-hydroxy-tetrahydrodipicolinate synthase: dapA (Q5761_05095), Q5761_05755, hpaI (Q5761_09445).
* (2S,4S)-4-Hydroxy-2,3,4,5-tetrahydrodipicolinate => 2,3,4,5-Tetrahydrodipicolinate. 2,3,4,5-Tetrahydrodipicolinate + NAD+ + H2O <=> (2S,4S)-4-Hydroxy-2,3,4,5-tetrahydrodipicolinate + NADH + H+ (R04198, EC 1.17.1.8). Catalysed by 4-hydroxy-tetrahydrodipicolinate reductase: dapB (Q5761_05070).
* (2S,4S)-4-Hydroxy-2,3,4,5-tetrahydrodipicolinate => 2,3,4,5-Tetrahydrodipicolinate. 2,3,4,5-Tetrahydrodipicolinate + NADP+ + H2O <=> (2S,4S)-4-Hydroxy-2,3,4,5-tetrahydrodipicolinate + NADPH + H+ (R04199, EC 1.17.1.8). Catalysed by 4-hydroxy-tetrahydrodipicolinate reductase: dapB.

[Other genes on the map]
* Q5761_05085: aspartate-semialdehyde dehydrogenase [K00133; EC 1.2.1.11]

Name of this pathway: Monobactam biosynthesis - Thermaerobacter composti
KEGG pathway tcp00261
Class: Metabolism > Biosynthesis of other secondary metabolites
